EMBL GEMs Waddlia chondrophila WSU 86 1044: genome-scale metabolic model of Waddlia chondrophila WSU 86 1044
Built automatically with CarveMe from the RefSeq genome (Machado et al. 2018, PMID 30192979).

The model has 1124 reactions, 864 metabolites and 365 genes. Metabolites by compartment: cytosol 668, extracellular space 102, periplasm 94.
The model file names no subsystems; reactions are grouped by the subsystem or pathway that their identifiers have in BiGG, VMH, KEGG or MetaCyc, so a group may be only a fragment of its pathway.

Subsystems (reactions, genes):
- Glycerophospholipid metabolism: 119, 14
- Cell Envelope Biosynthesis: 107, 33
- Exchange and demand reactions: 103, 0
- Cofactor and Prosthetic Group Biosynthesis: 85, 58
- Nucleotide Salvage Pathway: 68, 23
- Transport, Inner Membrane: 61, 10
- Membrane Lipid Metabolism: 52, 9
- Transport: 50, 31
- Lipopolysaccharide Biosynthesis / Recycling: 39, 17
- Alternate Carbon Metabolism: 37, 23
- Transport, extracellular: 26, 14
- Transport, Outer Membrane Porin: 24, 1
- Arginine and proline metabolism: 22, 11
- Inorganic Ion Transport and Metabolism: 21, 11
- Purine and Pyrimidine Biosynthesis: 18, 14
- Methionine Metabolism: 18, 7
- Reactions with no subsystem: 18, 10
- Glycolysis / Gluconeogenesis: 18, 16
- Tyrosine, Tryptophan, and Phenylalanine Metabolism: 13, 9
- Folate Metabolism: 10, 5
- Pentose phosphate pathway: 10, 7
- Valine, leucine, and isoleucine metabolism: 9, 5
- Transport, Outer Membrane: 9, 2
- Citric Acid Cycle: 9, 10
- Cysteine Metabolism: 8, 6
- Glycine and Serine Metabolism: 8, 9
- Threonine and Lysine Metabolism: 7, 5
- Oxidative Phosphorylation: 7, 11
- Lysine metabolism: 6, 2
- Sterol Biosynthesis: 6, 2
- 4 hydroxyphenylacetate catabolism: 5, 1
- Amino Acid Metabolism: 5, 5
- Histidine metabolism: 5, 5
- Carbohydrates and related molecules: 5, 4
- Nitrogen metabolism: 5, 3
- NAD Metabolism: 5, 3
- Lysine biosynthesis: 4, 3
- Alanine and Aspartate Metabolism: 4, 5
- Amino acids and related molecules: 4, 3
- Fatty Acid Metabolism: 4, 1
- Anaplerotic Reactions: 4, 3
- Pyrimidine metabolism: 4, 1
- Pyruvate metabolism: 3, 3
- Nucleotide Metabolism: 3, 3
- Central Metabolism: 3, 2
- Glutamate metabolism: 3, 3
- Glycine, serine, alanine, and threonine metabolism: 3, 2
- Glyoxylate Metabolism: 3, 2
- Tyrosine metabolism: 2, 0
- Lipids: 2, 1
- Fatty Acid Degradation: 2, 2
- Propanoate metabolism: 2, 2
- TCA cycle: 2, 2
- Aromatic Compound degradation: 2, 0
- Other Amino Acid Metabolism: 2, 2
- Purine metabolism: 2, 0
- Riboflavin metabolism: 2, 2
- Polyprenyl Metabolism: 2, 1
- Glyoxylate and dicarboxylate metabolism: 2, 2
- Methylglyoxal Metabolism: 2, 2
- Biomass and maintenance functions: 2, 3
- Ubiquinone and other terpenoid-quinone biosynthesis: 1, 1
- Aminosugars metabolism: 1, 0
- Pyruvate Met: 1, 1
- Nucleotides: 1, 1
- IMP Biosynthesis: 1, 0
- Redox Metabolism: 1, 1
- Urea cycle/amino group metabolism: 1, 1
- ARG transport: 1, 0
- Alternate Carbon and Nitrogen source, Amines and Polyamines Metabolism: 1, 0
- Other function: 1, 1
- Folate biosynthesis: 1, 0
- UTP/CTP de novo Synthesis: 1, 0
- Valine, leucine and isoleucine degradation: 1, 0
- Fatty acid activation: 1, 1
- Fructose and mannose metabolism: 1, 0
- Energy Metabolism: 1, 0
- Glycine, serine and threonine metabolism: 1, 2
- One carbon pool by folate: 1, 1
- Putative Transporters: 1, 1
- Calvin cycle/Pentose phosphate pathway: 1, 0
- Butanoate metabolism: 1, 2
- Citrate cycle (TCA cycle): 1, 1
- Channel-type facilitator: 1, 4
- Respiratory chain: 1, 1
- Starch and sucrose metabolism: 1, 1
- Inositol phosphate metabolism: 1, 0
- Nicotinate and nicotinamide metabolism: 1, 1
- Other: 1, 0
- Membrane bioenergetics: 1, 0
- Nitrite metabolism: 1, 1
- Photorespiration/Glyoxylate Degredation: 1, 0
- Glycolysis: 1, 0
- Vitamins and Cofactor Biosynthesis: 1, 1
- Pentose and glucuronate interconversions: 1, 0
- Oxidoreduction of electron transfer metabolites: 1, 1
- Phosphate and sulfur: 1, 1
- Cofactor and Prosthetic Group Metabolism: 1, 3
- UREA CYCLE: 1, 0

Biomass reaction Biomass reaction: 0.000215957 10-Formyltetrahydrofolate + 0.497466 L-Alanine + 0.000215957 S-Adenosyl-L-methionine + 0.286451 L-Arginine + 0.233442 L-Asparagine + 0.233442 L-Aspartate + 52.4155 ATP + 0.00504062 Calcium + 0.00504062 Chloride + 0.000557809 Coenzyme A + 9.68419e-05 Co2+ + 0.129292 CTP + 0.000686609 Cu2+ + 0.0886878 L-Cysteine + 0.0253397 DATP + 0.0261638 DCTP + 0.0261638 DGTP + 0.0253397 DTTP + 0.000215957 Flavin adenine dinucleotide oxidized + 0.00650293 Fe2+ + 0.00756142 Fe3+ + 0.254849 L-Glutamine + 0.254849 L-Glutamate + 0.59329 Glycine + 0.208303 GTP + 47.0666 H2O + 0.0917461 L-Histidine + 0.281354 L-Isoleucine + 0.189029 Potassium + 0.436303 L-Leucine + 0.332324 L-Lysine + 0.148832 L-Methionine + 0.00840103 Magnesium + 0.000215957 5,10-Methylenetetrahydrofolate + 0.000669178 Mn2+ + 9.68419e-05 Menaquinol 8 + 0.00177318 Nicotinamide adenine dinucleotide + 0.000432883 Nicotinamide adenine dinucleotide phosphate + 0.179414 L-Phenylalanine + 0.214074 L-Proline + 0.000215957 Pyridoxal 5'-phosphate + 0.000215957 Riboflavin + 0.208977 L-Serine + 0.004201 Sulfate + 0.000215957 5,6,7,8-Tetrahydrofolate + 0.000215957 Thiamine diphosphate + 0.245675 L-Threonine + 0.0550478 L-Tryptophan + 0.133541 L-Tyrosine + 0.0968419 Undecaprenyl-diphospho-N-acetylmuramoyl-(N-acetylglucosamine)-L-ala-D-glu-meso-2,6-diaminopimeloyl-D-ala-D-ala + 0.139553 UTP + 0.409798 L-Valine + 0.000330231 Zinc => 52.2462 ADP + 52.2462 H+ + 52.242 Phosphate + 0.749462 Diphosphate